# External stimuli response > virus > virus movement

Organism: Ceratophyllum demersum
Source: MapMan bin assignment (PLAZA 5.0)

External stimuli response > virus > virus movement > plasmodesmal protein (PDLP) (9):
CDE04G3480, CDE05G0593, CDE05G0784, CDE05G1431, CDE05G2194, CDE11G0442, CDE11G0495, CDE11G0892, CDE11G0896

Identifier: 26.11.1
Parent bin: External stimuli response > virus
Child terms with annotated genes: External stimuli response > virus > virus movement > plasmodesmal protein (PDLP) (9)
